Cysteine biosynthesis: orthologous groups in bacteria and archaea

Protein families (COGs) that take part:

- CysN (COG2895): Sulfate adenylyltransferase large subunit; EC 2.7.7.4. Reaction: sulfate + ATP + H(+) = adenosine 5'-phosphosulfate + diphosphate. Category: Amino acid transport and metabolism. Found in 1026 of 2296 genomes (most in Gammaproteobacteria 220, Alphaproteobacteria 195, Bacteroidota 153, Actinomycetota 143). PDB 1ZUN
- MET3 (COG2046): Sulfate adenylyltransferase small subunit; EC 2.7.7.4. Reaction: sulfate + ATP + H(+) = adenosine 5'-phosphosulfate + diphosphate. Category: Amino acid transport and metabolism. Found in 514 of 2296 genomes (most in Cyanobacteriota 74, Bacilli 72, Gammaproteobacteria 67, Alphaproteobacteria 66). PDB 1G8F
- CysC (COG0529): Adenylylsulfate kinase; EC 2.7.1.25. Reaction: adenosine 5'-phosphosulfate + ATP = 3'-phosphoadenylyl sulfate + ADP + H(+). Category: Amino acid transport and metabolism. Found in 1152 of 2296 genomes (most in Alphaproteobacteria 248, Gammaproteobacteria 242, Actinomycetota 111, Bacteroidota 84). PDB 2GKS
- CysH (COG0175): Phosphoadenylyl sulfate (PAPS) reductase; EC 1.8.4.8. Reaction: [thioredoxin]-disulfide + sulfite + adenosine 3',5'-bisphosphate + 2 H(+) = [thioredoxin]-dithiol + 3'-phosphoadenylyl sulfate. Category: Amino acid transport and metabolism. Found in 1567 of 2296 genomes (most in Alphaproteobacteria 261, Gammaproteobacteria 258, Bacteroidota 164, Actinomycetota 147). PDB 1ZUN
- CysJ (COG0369): Sulfite reductase alpha subunit (flavoprotein); EC 1.8.1.2. Reaction: hydrogen sulfide + 3 NADP(+) + 3 H2O = sulfite + 3 NADPH + 4 H(+). Category: Amino acid transport and metabolism. Found in 629 of 2296 genomes (most in Gammaproteobacteria 210, Alphaproteobacteria 95, Bacteroidota 78, Betaproteobacteria 69). PMID:20118259. PDB 1YKG
- CysI (COG0155): Sulfite reductase beta subunit (hemoprotein); EC 1.8.1.2. Reaction: hydrogen sulfide + 3 NADP(+) + 3 H2O = sulfite + 3 NADPH + 4 H(+). Category: Amino acid transport and metabolism. Found in 1329 of 2296 genomes (most in Alphaproteobacteria 255, Gammaproteobacteria 241, Actinomycetota 147, Betaproteobacteria 142). PDB 1AOP
- CysE (COG1045): Serine acetyltransferase; EC 2.3.1.30. Reaction: L-serine + acetyl-CoA = O-acetyl-L-serine + CoA. Category: Amino acid transport and metabolism. Found in 1834 of 2296 genomes (most in Gammaproteobacteria 288, Alphaproteobacteria 275, Actinomycetota 191, Bacteroidota 167). PDB 1T3D
- CysK (COG0031): Cysteine synthase; EC 2.5.1.47. Reaction: O-acetyl-L-serine + hydrogen sulfide = L-cysteine + acetate. Category: Amino acid transport and metabolism. Found in 2072 of 2296 genomes (most in Gammaproteobacteria 315, Alphaproteobacteria 277, Actinomycetota 248, Bacteroidota 182). PDB 1FCJ
